AGORA2 Kallipyga massiliensis ph2: Methionine and cysteine metabolism
Organism: Kallipyga massiliensis ph2
4 reactions and 6 genes.
Reactions are grouped by the subsystem they have in other AGORA2 strains.

- 3-Mercaptolactate + Nicotinamide adenine dinucleotide <-> proton + 3-mercaptopyruvate + Nicotinamide adenine dinucleotide - reduced in the cytoplasm. 3-Mercaptolactate:NAD+ Oxidoreductase (EC 1.1.1.27), encoded by g.206992.CDS.1622.
- L-Methionine Sulfoxide + Reduced thioredoxin <-> Water + L-methionine + Oxidized thioredoxin in the cytoplasm. L-methionine-S-oxide reductase, reversible (EC 1.8.4.13, 1.8.4.14), encoded by g.206992.CDS.185.
- ATP + Water + L-methionine -> S-Adenosyl-L-methionine + hydrogenphosphate + Diphosphate in the cytoplasm. Methionine Adenosyltransferase (EC 2.5.1.6), encoded by g.206992.CDS.992 or g.206992.CDS.1177.
- L-serine -> Ammonium + Pyruvate in the cytoplasm. L-Serine Ammonia-Lyase Ec:4.3.1.17, encoded by g.206992.CDS.542 and g.206992.CDS.142.

Genes: g.206992.CDS.1622, g.206992.CDS.992, g.206992.CDS.1177, g.206992.CDS.185, g.206992.CDS.542, g.206992.CDS.142